A KEGG organism pathway
Organism: Brevibacillus brevis (Prokaryotes > Bacteria > Bacilli > Brevibacillus)
Derived from the reference map by orthology, which does not show that the pathway is active here.

Genes
  fliE (BBR47_34840): flagellar hook-basal body complex protein FliE [K02408]
  fliF (BBR47_34820): probable flagellar M-ring protein [K02409]
  fliF (BBR47_34830): probable flagellar M-ring protein [K02409]
  fliG (BBR47_34810): flagellar motor switch protein FliG [K02410]
  fliH (BBR47_34800): probable flagellar assembly protein FliH [K02411]
  fliI (BBR47_34790): flagellum-specific ATP synthase [K02412; EC 7.4.2.8]
  fliJ (BBR47_34780): flagellar FliJ protein [K02413]
  fliK (BBR47_34760): probable flagellar hook-length control protein [K02414]
  fliL (BBR47_34720): flagellar FliL protein [K02415]
  fliM (BBR47_34710): flagellar motor switch protein FliM [K02416]
  fliY (BBR47_34700): flagellar motor switch protein FliY [K02417]
  fliZ (BBR47_34680): flagellar biosynthetic protein FliZ precursor [K02418]
  fliP (BBR47_34670): flagellar biosynthetic protein FliP precursor [K02419]
  fliQ (BBR47_34660): flagellar biosynthetic protein FliQ [K02420]
  fliR (BBR47_34650): flagellar biosynthetic protein FliR [K02421]
  flhA (BBR47_34630): flagellar biosynthesis protein FlhA [K02400]
  flhB (BBR47_34640): flagellar biosynthetic protein FlhB [K02401]
  flgB (BBR47_34860): flagellar basal-body rod protein FlgB [K02387]
  flgC (BBR47_34850): flagellar basal-body rod protein FlgC [K02388]
  BBR47_52790: hypothetical protein [K02389]
  flgE (BBR47_34740): flagellar hook protein FlgE [K02390]
  flhO (BBR47_54260): flagellar basal-body rod protein [K02391]
  flhP (BBR47_54250): putative flagellar hook-basal body protein [K02392]
  flgK (BBR47_53400): flagellar hook-associated protein 1 [K02396]
  flgL (BBR47_53390): flagellar hook-associated protein 3 [K02397]
  hag (BBR47_53350): flagellin [K02406]
  BBR47_40970: hypothetical protein [K02407]
  fliD (BBR47_53190): flagellar hook-associated protein 2 [K02407]
  fliS (BBR47_53180): flagellar protein FliS [K02422]
  BBR47_53170: hypothetical protein [K02423]
  motA (BBR47_08690): chemotaxis MotA protein [K02556]
  BBR47_53150: putative chemotaxis protein [K02556]
  motB (BBR47_08700): chemotaxis MotB protein [K02557]
  BBR47_53140: probable chemotaxis protein [K02557]
  flgM (BBR47_53420): negative regulator of flagellin synthesis [K02398]
  tcyA (BBR47_43160): L-cystine ABC transporter substrate binding protein [K02424]
  tcyA (BBR47_43170): L-cystine ABC transporter substrate binding protein [K02424]
  BBR47_01670: RNA polymerase sigma factor [K03086]
  BBR47_06590: RNA polymerase sigma factor [K03086]
  sigA (BBR47_20740): RNA polymerase sigma factor [K03086]
  sigL (BBR47_52430): RNA polymerase sigma-54 factor [K03092]
  sigD (BBR47_34540): RNA polymerase sigma-D factor [K02405]

The pathway described above: Flagellar assembly - Brevibacillus brevis
KEGG pathway bbe02040
Class: Cellular Processes > Cell motility
